Organism: Cnuibacter physcomitrellae. Proteins placed by automatic annotation (unreviewed entries).

Sub-pathway: glycine from L-serine
Step 1 of 1: glycine hydroxymethyltransferase (EC 2.1.2.1). Genes: glyA (B5808_05205, A0A1X9LNH9)
  (6R)-5,10-methylene-5,6,7,8-tetrahydrofolate + glycine + H2O = (6S)-5,6,7,8-tetrahydrofolate + L-serine [RHEA:15481]

Pathway: glycine biosynthesis (amino-acid biosynthesis) in Cnuibacter physcomitrellae.
